Enzyme classification > EC_2 transferases > EC_2.2 transferase transferring aldehyde or ketonic group
Cucumis sativus L., MapMan bin assignment (PLAZA 5.0)

Identifier: 50.2.2
Parent bin: Enzyme classification > EC_2 transferases

Genes assigned to this bin (1):
- CsaV3_5G003980
